MapMan bin: Cellular respiration > oxidative phosphorylation > cytochrome c > CCM cytochrome c maturation system (system I)
Species: Acer truncatum
Database: MapMan bin assignment (PLAZA 5.0)
Identifier: 2.4.4.2
Parent bin: Cellular respiration > oxidative phosphorylation > cytochrome c
Child terms with annotated genes: Cellular respiration > oxidative phosphorylation > cytochrome c > CCM cytochrome c maturation system (system I) > CcmABC complex (1); Cellular respiration > oxidative phosphorylation > cytochrome c > CCM cytochrome c maturation system (system I) > apocytochrome-heme assembly complex (2)

Cellular respiration > oxidative phosphorylation > cytochrome c > CCM cytochrome c maturation system (system I) > CcmABC complex (1):
- Atru.chr7.135

Cellular respiration > oxidative phosphorylation > cytochrome c > CCM cytochrome c maturation system (system I) > apocytochrome-heme assembly complex (2):
Atru.chr5.1334, Atru.chr5.1303
